# Ether lipid metabolism - Humulus lupulus (common hop)
KEGG pathway hlp00565
Organism: Humulus lupulus (common hop) (Eukaryotes > Plants > Eudicots > Hemp family)
Derived from the reference map by orthology, which does not show that the pathway is active here.
Only part of this genome's gene assignments is listed here.
Class: Metabolism > Lipid metabolism

## Reactions
O-1-Alk-1-enyl-2-acyl-sn-glycero-3-phosphoethanolamine => 1-(1-Alkenyl)-sn-glycero-3-phosphoethanolamine. O-1-Alk-1-enyl-2-acyl-sn-glycero-3-phosphoethanolamine + H2O <=> 1-(1-Alkenyl)-sn-glycero-3-phosphoethanolamine + Carboxylate (R07379, EC 3.1.1.4). Catalysed by secretory phospholipase A2: 133799383; TAG lipase / steryl ester hydrolase / phospholipase A2 / LPA acyltransferase: 133831589.
O-1-Alk-1-enyl-2-acyl-sn-glycero-3-phosphoethanolamine <=> 1-Alkenyl-2-acylglycerol. O-1-Alk-1-enyl-2-acyl-sn-glycero-3-phosphoethanolamine + CMP <=> 1-Alkenyl-2-acylglycerol + CDP-ethanolamine (R07384, EC 2.7.8.1). Catalysed by ethanolaminephosphotransferase: 133781943.
O-1-Alk-1-enyl-2-acyl-sn-glycero-3-phosphoethanolamine => 2-Acyl-1-(1-alkenyl)-sn-glycero-3-phosphate. O-1-Alk-1-enyl-2-acyl-sn-glycero-3-phosphoethanolamine + H2O <=> 2-Acyl-1-(1-alkenyl)-sn-glycero-3-phosphate + Ethanolamine (R07385, EC 3.1.4.4). Catalysed by phospholipase D3/4: 133804128.
1-Radyl-2-acyl-sn-glycero-3-phosphocholine => 1-Organyl-2-lyso-sn-glycero-3-phosphocholine. 1-Radyl-2-acyl-sn-glycero-3-phosphocholine + H2O <=> 1-Organyl-2-lyso-sn-glycero-3-phosphocholine + Carboxylate (R07387, EC 3.1.1.4). Catalysed by secretory phospholipase A2: 133799383; TAG lipase / steryl ester hydrolase / phospholipase A2 / LPA acyltransferase: 133831589.
1-Alkyl-2-acylglycerol => 1-Alkyl-2-acylglycerophosphoethanolamine. CDP-ethanolamine + 1-Alkyl-2-acylglycerol <=> CMP + 1-Alkyl-2-acylglycerophosphoethanolamine (R06364, EC 2.7.8.1). Catalysed by ethanolaminephosphotransferase: 133781943.
